One subsystem of EMBL GEMs Leuconostoc kimchii IMSNU 11154, a genome-scale metabolic model of Leuconostoc kimchii IMSNU 11154: 57 reactions and 43 genes.
The model file names no subsystems; reactions are grouped by the subsystem or pathway that their identifiers have in BiGG, VMH, KEGG or MetaCyc, so a group may be only a fragment of its pathway.

1. S-Propane-1,2-diol facilitated transport
   (S)-Propane-1,2-diol [extracellular space] ⇌ (S)-Propane-1,2-diol [cytosol]

2. 2-dehydro-D-gluconate reductase (NADH)
   H+ + NADH + 2-Dehydro-D-gluconate → D-Gluconate + NAD+  (cytosol)
   Genes: WP_013102207.1 or WP_013103228.1

3. Gluconokinase, EC 2.7.1.12
   ATP + D-Gluconate → 6-Phospho-D-gluconate + ADP + H+  (cytosol)
   Genes: WP_013102683.1

4. 2-dehydro-D-gluconate reductase (NADPH), EC 1.1.1.215
   H+ + NADPH + 2-Dehydro-D-gluconate → D-Gluconate + NADP+  (cytosol)
   Genes: WP_013102207.1 or WP_013103228.1

5. Arbutin 6-phosphate glucohydrolase, EC 3.2.1.86
   Arbutin 6-phosphate + H2O → D-Glucose 6-phosphate + Hydroquinone  (cytosol)
   Genes: WP_013103754.1

6. Phosphoglucomutase, EC 5.4.2.5
   D-Glucose 1-phosphate ⇌ D-Glucose 6-phosphate  (cytosol)
   Genes: WP_013103746.1

7. Alpha,alpha-trehalose-phosphate synthase (UDP-forming), EC 2.4.1.15
   D-Glucose 6-phosphate + UDPglucose → H+ + Alpha,alpha'-Trehalose 6-phosphate + UDP  (cytosol)

8. Trehalose-6-phosphate hydrolase, EC 3.2.1.93
   H2O + Alpha,alpha'-Trehalose 6-phosphate → D-Glucose 6-phosphate + D-Glucose  (cytosol)
   Genes: WP_013102415.1 or WP_013103563.1 or WP_013104125.1

9. N-Acetylneuraminate lyase, EC 4.1.3.3
   N-Acetylneuraminate → N-Acetyl-D-mannosamine + Pyruvate  (cytosol)

10. N-acetyl-D-mannosamine kinase, EC 2.7.1.60
   N-Acetyl-D-mannosamine + ATP → N-Acetyl-D-mannosamine 6-phosphate + ADP + H+  (cytosol)
   Genes: WP_013103797.1

11. N-acetylmannosamine 6-phosphate epimerase, EC 5.1.3.9
   N-Acetyl-D-mannosamine 6-phosphate ⇌ N-Acetyl-D-glucosamine 6-phosphate  (cytosol)

12. N-acetylglucosamine-6-phosphate deacetylase, EC 3.5.1.25
   N-Acetyl-D-glucosamine 6-phosphate + H2O → Acetate + D-Glucosamine 6-phosphate  (cytosol)
   Genes: WP_013103645.1

13. Glucosamine-6-phosphate deaminase, EC 3.5.99.6
   D-Glucosamine 6-phosphate + H2O → D-Fructose 6-phosphate + Ammonium  (cytosol)
   Genes: WP_013103133.1

14. D-fructose 6-phosphate phosphatase
   D-Fructose 6-phosphate + H2O → D-Fructose + Phosphate  (cytosol)
   Genes: WP_013103582.1 or WP_013103753.1

15. Hexokinase (D-fructose:ATP), EC 2.7.1.4
   ATP + D-Fructose → ADP + D-Fructose 6-phosphate + H+  (cytosol)
   Genes: WP_013103935.1

16. Mannose-6-phosphate isomerase, EC 5.3.1.8
   D-Mannose 6-phosphate ⇌ D-Fructose 6-phosphate  (cytosol)
   Genes: WP_013103594.1

17. Adenosine hydrolase, EC 3.2.2.8
   Adenosine + H2O → Adenine + D-Ribose  (cytosol)
   Genes: WP_013102803.1

18. Ribokinase, EC 2.7.1.15
   ATP + D-Ribose → ADP + H+ + Alpha-D-Ribose 5-phosphate  (cytosol)
   Genes: WP_013102806.1 or WP_041762727.1

19. Ribose 5-phosphate phosphatase
   H2O + Alpha-D-Ribose 5-phosphate → Phosphate + D-Ribose  (cytosol)
   Genes: WP_013103582.1 or WP_013103753.1

20. Aldehyde dehydrogenase (butanal, NAD)
   Butanal + H2O + NAD+ → Butyrate (n-C4:0) + 2 H+ + NADH  (cytosol)

21. Allantoate amidohydrolase, EC 3.5.3.9
   Allantoate + 2 H+ + 2 H2O → CO2 + 2 Ammonium + (-)-Ureidoglycolate  (cytosol)
   Genes: WP_013102944.1

22. L-fucose isomerase, EC 5.3.1.3
   D Arabinose ⇌ D-Ribulose  (cytosol)
   Genes: WP_013103738.1

23. L-arabinose isomerase, EC 5.3.1.4
   L-Arabinose ⇌ L-Ribulose  (cytosol)
   Genes: WP_013102785.1

24. L-ribulokinase (L-ribulose), EC 2.7.1.16
   ATP + L-Ribulose → ADP + H+ + L-Ribulose 5-phosphate  (cytosol)
   Genes: WP_013102788.1

25. L-ribulose-phosphate 4-epimerase, EC 5.1.3.4
   L-Ribulose 5-phosphate ⇌ D-Xylulose 5-phosphate  (cytosol)
   Genes: WP_013975422.1

26. 6-phospho-beta-glucosidase
   H2O + 6pgg c → D-Glucose 6-phosphate + D-Glucose  (cytosol)
   Genes: WP_013103754.1

27. Cytidine hydrolase, EC 3.2.2.8
   Cytidine + H2O → Cytosine + D-Ribose  (cytosol)
   Genes: WP_013102802.1 or WP_013102803.1 or WP_013103169.1 or WP_013104081.1

28. 2-dehydro-3-deoxygluconokinase, EC 2.7.1.45
   2-Dehydro-3-deoxy-D-gluconate + ATP → 2-Dehydro-3-deoxy-D-gluconate 6-phosphate + ADP + H+  (cytosol)
   Genes: WP_013102715.1

29. Deoxyribokinase, EC 2.7.1.15
   ATP + Deoxyribose → 2-Deoxy-D-ribose 5-phosphate + ADP + H+  (cytosol)
   Genes: WP_013102806.1

30. Deoxyribose-phosphate aldolase, EC 4.1.2.4
   2-Deoxy-D-ribose 5-phosphate → Acetaldehyde + Glyceraldehyde 3-phosphate  (cytosol)

31. Fatty acid oxidation (Butanoyl-CoA )
   Butanoyl-CoA + FAD + H2O + NAD+ → Acetoacetyl-CoA + FADH2 + H+ + NADH  (cytosol)

32. Beta-fructofuranosidase, EC 3.2.1.26
   H2O + Sucrose 6-phosphate → D-Fructose + D-Glucose 6-phosphate  (cytosol)
   Genes: WP_013102108.1 or WP_013103934.1

33. Fructose-1-phosphate kinase, EC 2.7.1.56
   ATP + D-Fructose 1-phosphate → ADP + D-Fructose 1,6-bisphosphate + H+  (cytosol)
   Genes: WP_013103836.1

34. Glycerol-3-phosphate dehydrogenase (NADP), EC 1.1.1.94
   Glycerol 3-phosphate + NADP+ ⇌ Dihydroxyacetone phosphate + H+ + NADPH  (cytosol)
   Genes: WP_013103798.1

35. Glycerol-3-phosphatase, EC 3.1.3.21
   Glycerol 3-phosphate + H2O → Glycerol + Phosphate  (cytosol)
   Genes: WP_013103582.1 or WP_013103753.1

36. A-galactosidase (melibiose), EC 3.2.1.22
   H2O + Melibiose → D-Galactose + D-Glucose  (cytosol)
   Genes: WP_013103369.1

37. Galactokinase, EC 2.7.1.6
   ATP + D-Galactose ⇌ ADP + Alpha-D-Galactose 1-phosphate + H+  (cytosol)
   Genes: WP_013102290.1

38. UDPglucose--hexose-1-phosphate uridylyltransferase, EC 2.7.7.12
   Alpha-D-Galactose 1-phosphate + UDPglucose ⇌ D-Glucose 1-phosphate + UDPgalactose  (cytosol)

39. UDPglucose 4-epimerase, EC 5.1.3.2
   UDPglucose ⇌ UDPgalactose  (cytosol)
   Genes: WP_013103521.1

40. Glycolate oxidase
   Glycolate + Menaquinone 8 → Glyoxylate + Menaquinol 8  (cytosol)

41. Hydroxypyruvate reductase (NADH), EC 1.1.1.81
   H+ + Hydroxypyruvate + NADH → (R)-Glycerate + NAD+  (cytosol)
   Genes: WP_013102207.1 or WP_013102714.1 or WP_013102873.1 or WP_013103066.1 or WP_013103228.1

42. Hydroxypyruvate reductase (NADPH), EC 1.1.1.81
   H+ + Hydroxypyruvate + NADPH → (R)-Glycerate + NADP+  (cytosol)
   Genes: WP_013102207.1 or WP_013103228.1

43. B-galactosidase, EC 3.2.1.23
   H2O + Lactose → D-Galactose + D-Glucose  (cytosol)
   Genes: WP_013102288.1

44. Maltodextrin glucosidase (maltoheptaose), EC 3.2.1.20
   H2O + Maltoheptaose → D-Glucose + Maltohexaose  (cytosol)
   Genes: WP_013103369.1 or WP_013103563.1

45. Maltodextrin glucosidase (maltohexaose), EC 3.2.1.20
   H2O + Maltohexaose → D-Glucose + Maltopentaose  (cytosol)
   Genes: WP_013103369.1 or WP_013103563.1

46. Maltodextrin glucosidase (maltopentaose), EC 3.2.1.74
   H2O + Maltopentaose → D-Glucose + Maltotetraose  (cytosol)
   Genes: WP_013103369.1 or WP_013103563.1

47. Maltodextrin glucosidase (maltotetraose)
   H2O + Maltotetraose → D-Glucose + Maltotriose  (cytosol)
   Genes: WP_013103369.1 or WP_013103563.1

48. Maltodextrin glucosidase (maltotriose), EC 3.2.1.20
   H2O + Maltotriose → D-Glucose + Maltose  (cytosol)
   Genes: WP_013103369.1 or WP_013103563.1

49. Methylmalonyl-CoA mutase, EC 5.4.99.2
   Succinyl-CoA → (R)-Methylmalonyl-CoA  (cytosol)
   Genes: WP_013102705.1

50. Methylmalonyl-CoA epimerase, EC 5.1.99.1
   (R)-Methylmalonyl-CoA ⇌ (S)-Methylmalonyl-CoA  (cytosol)

51. Phosphomannomutase, EC 5.4.2.8
   D-Mannose 1-phosphate ⇌ D-Mannose 6-phosphate  (cytosol)
   Genes: WP_013103803.1

52. Mannose 6-phosphate phosphatase
   H2O + D-Mannose 6-phosphate → D-Mannose + Phosphate  (cytosol)
   Genes: WP_013103301.1 or WP_013103582.1 or WP_013103753.1

53. Sucrose hydrolyzing enzyme, EC 3.2.1.48
   H2O + Sucrose → D-Fructose + D-Glucose  (cytosol)
   Genes: WP_013102108.1 or WP_013103563.1 or WP_013103934.1

54. Uridine hydrolase, EC 3.2.2.3
   H2O + Uridine → D-Ribose + Uracil  (cytosol)
   Genes: WP_013102802.1 or WP_013102803.1 or WP_013103169.1 or WP_013104081.1

55. Acetate-CoA ligase (ADP-forming), EC 6.2.1.13
   ATP + CoA + Propionate (n-C3:0) → ADP + Phosphate + Propanoyl-CoA  (cytosol)

56. Phosphate acetyltransferase, EC 2.3.1.8
   Phosphate + Propanoyl-CoA → CoA + Propanoyl phosphate  (cytosol)
   Genes: WP_013102577.1

57. Propionate kinase, EC 2.7.2.15
   ADP + Propanoyl phosphate ⇌ ATP + Propionate (n-C3:0)  (cytosol)
   Genes: WP_013103143.1

Genes: WP_013102207.1, WP_013103228.1, WP_013103754.1, WP_013102803.1, WP_013103645.1, WP_013102944.1, WP_013103797.1, WP_013103738.1, WP_013102785.1, WP_013102802.1, WP_013103169.1, WP_013104081.1, WP_013102715.1, WP_013102806.1, WP_013103582.1, WP_013103753.1, WP_013102108.1, WP_013103934.1, WP_013103836.1, WP_013103798.1, WP_013103133.1, WP_013102290.1, WP_013103369.1, WP_013102683.1, WP_013103935.1, WP_013102714.1, WP_013102873.1, WP_013103066.1, WP_013102288.1, WP_013103594.1, WP_013103563.1, WP_013102705.1, WP_013103301.1, WP_013103746.1, WP_013103803.1, WP_013103143.1, WP_013102577.1, WP_041762727.1, WP_013102788.1, WP_013975422.1, WP_013102415.1, WP_013104125.1, WP_013103521.1

Subsystem: Alternate Carbon Metabolism